# Solute transport > carrier-mediated transport > MFS superfamily > molybdate anion transporter (MOT2)

Organism: Hordeum vulgare
Source: MapMan bin assignment (PLAZA 5.0)

Genes assigned to this bin (3):
- Horvu_MOREX_1H01G303900
- Horvu_MOREX_4H01G535400
- Horvu_MOREX_7H01G434500

Identifier: 24.2.2.15
Parent bin: Solute transport > carrier-mediated transport > MFS superfamily
